MapMan bin: Amino acid metabolism > biosynthesis > aspartate family > aspartate-derived amino acids > isoleucine > acetolactate synthase complex > regulatory subunit
Species: Sorghum bicolor
Database: MapMan bin assignment (PLAZA 5.0)
Identifier: 4.1.2.2.8.3.2
Parent bin: Amino acid metabolism > biosynthesis > aspartate family > aspartate-derived amino acids > isoleucine > acetolactate synthase complex

Genes assigned to this bin (2):
- LOC8056510 (acetolactate synthase small subunit 2, chloroplastic)
- LOC8076795 (acetolactate synthase small subunit 2, chloroplastic)
